Mycolic acid biosynthesis in Brevibacterium picturae

Class: Lipid metabolism. Proteins placed by automatic annotation (unreviewed entries).

Member: enoyl-[acyl-carrier-protein] reductase (NADH) (EC 1.3.1.9). Genes: SAMN04489751_3891 (A0A1H1XY49)
  a 2,3-saturated acyl-[ACP] + NAD(+) = a (2E)-enoyl-[ACP] + NADH + H(+) [RHEA:10240]
